MapMan bin: RNA processing > organelle machinery > RNA modification > C-to-U RNA editing > PPR-type RNA editing factor activities > RNA editing factor (PPME)
Species: Vaccinium macrocarpon
Database: MapMan bin assignment (PLAZA 5.0)
Identifier: 16.11.3.3.4.58
Parent bin: RNA processing > organelle machinery > RNA modification > C-to-U RNA editing > PPR-type RNA editing factor activities

Genes assigned to this bin (1):
- vmacro07812
